L-phenylalanine biosynthesis in Paramicrobacterium humi

Class: Amino-acid biosynthesis. Proteins placed by automatic annotation (unreviewed entries).

Sub-pathway: phenylpyruvate from prephenate
Step 1 of 1: prephenate dehydratase (EC 4.2.1.51). Genes: SAMN04489806_0682 (A0A1H4JFV8)
  prephenate + H(+) = 3-phenylpyruvate + CO2 + H2O [RHEA:21648]
